Glycolysis in Sphingobium vermicomposti

Class: Carbohydrate degradation. Proteins placed by automatic annotation (unreviewed entries).

Sub-pathway: D-glyceraldehyde 3-phosphate and glycerone phosphate from D-glucose
Step 2 of 4: glucose-6-phosphate isomerase (EC 5.3.1.9). Genes: pgi (FHS54_001598, A0A846M3Z5)
  alpha-D-glucose 6-phosphate = beta-D-fructose 6-phosphate [RHEA:11816]

Sub-pathway: D-glyceraldehyde 3-phosphate from glycerone phosphate
Step 1 of 1: triose-phosphate isomerase (EC 5.3.1.1). Genes: tpiA (FHS54_001107, A0A846M682)
  D-glyceraldehyde 3-phosphate = dihydroxyacetone phosphate [RHEA:18585]

Sub-pathway: pyruvate from D-glyceraldehyde 3-phosphate
Step 2 of 5: phosphoglycerate kinase (EC 2.7.2.3). Genes: pgk (FHS54_002050, A0A846M8K4)
  (2R)-3-phosphoglycerate + ATP = (2R)-3-phospho-glyceroyl phosphate + ADP [RHEA:14801]
Step 3 of 5: phosphoglycerate mutase (2,3-diphosphoglycerate-dependent) (EC 5.4.2.11); phosphoglycerate mutase (2,3-diphosphoglycerate-independent) (EC 5.4.2.12). Genes: gpmA (FHS54_001820, A0A846M9Q4)
  (2R)-2-phosphoglycerate = (2R)-3-phosphoglycerate [RHEA:15901]
Step 4 of 5: phosphopyruvate hydratase (EC 4.2.1.11). Genes: eno (FHS54_001418, A0A846M3G3)
  (2R)-2-phosphoglycerate = phosphoenolpyruvate + H2O [RHEA:10164]
Step 5 of 5: pyruvate kinase (EC 2.7.1.40). Genes: FHS54_002250 (A0A846M945)
  pyruvate + ATP = phosphoenolpyruvate + ADP + H(+) [RHEA:18157]

Not placed at a step:
Other members. Genes: FHS54_002049 (A0A846M8Q4)
